Organism: Zea mays
Source: MapMan bin assignment (MapMan store resource 537)

Genes assigned to this bin (2):
- LOC100857061 (histone-lysine N-methyltransferase ATXR6)
- LOC103626550 (histone-lysine N-methyltransferase ATXR6)

MapMan bin: Chromatin organisation > post-translational histone modification > histone methylation > lysine methylation > class-IV histone methyltransferase (ATXR5/6)
Identifier: 12.3.1.1.5
Parent bin: Chromatin organisation > post-translational histone modification > histone methylation > lysine methylation
